Protein translocation > chloroplast > inner envelope TIC translocation system > AAA-ATPase motor complex
Setaria italica, MapMan bin assignment (PLAZA 5.0)

Identifier: 23.1.3.4
Parent bin: Protein translocation > chloroplast > inner envelope TIC translocation system
Child terms with annotated genes: Protein translocation > chloroplast > inner envelope TIC translocation system > AAA-ATPase motor complex > FtsH12-FtsHi subcomplex (1); Protein translocation > chloroplast > inner envelope TIC translocation system > AAA-ATPase motor complex > regulatory component YCF2 (1); Protein translocation > chloroplast > inner envelope TIC translocation system > AAA-ATPase motor complex > malate dehydrogenase component (3)

Protein translocation > chloroplast > inner envelope TIC translocation system > AAA-ATPase motor complex > FtsH12-FtsHi subcomplex (1):
Seita.7G129200

Protein translocation > chloroplast > inner envelope TIC translocation system > AAA-ATPase motor complex > regulatory component YCF2 (1):
- Seita.J015600

Protein translocation > chloroplast > inner envelope TIC translocation system > AAA-ATPase motor complex > malate dehydrogenase component (3):
- Seita.6G159300
- Seita.3G276100
- Seita.2G401000
